Clusters of the STRING functional association network
Organism: Callithrix jacchus

Mixed, incl. RSK activation, and Dsl1/NZR complex: SNX15, RPS6KA6, RPS6KA1, ZW10, RINT1, SCFD2, BNIP1, RPS6KC1, ENSCJAP00000053035, NBAS, SEC22C, RPS6KA3, USE1, STX18, RPS6KA2
Mixed, incl. Dsl1/NZR complex, and Microtubule Interacting and Trafficking molecule domain: SNX15, ZW10, RINT1, SCFD2, BNIP1, RPS6KC1, NBAS, SEC22C, USE1, STX18
Dsl1/NZR complex, and MIT domain: ZW10, RINT1, RPS6KC1, NBAS, STX18
Retrograde transport at the Trans-Golgi-Network: ARFIP1, STX10, VPS54, RAB36, RGP1, RIC1, COG2, SMIM7, COG4, COG8, COG5, COG6, COG3, COG1, TPX2, VPS52, VPS50, ARFIP2, GOLGA4, GCC2, RAB30, ARL1, TMF1, VPS53, COG7, EIPR1, VPS51, ENSCJAP00000074436
Mixed, incl. Golgi transport complex, and GARP complex: STX10, VPS54, COG2, SMIM7, COG4, COG8, COG5, COG6, COG3, COG1, TPX2, VPS52, VPS50, GCC2, RAB30, TMF1, VPS53, COG7, EIPR1, VPS51
Golgi transport complex, and Importin-alpha family protein binding: COG2, SMIM7, COG4, COG8, COG5, COG6, COG3, COG1, TPX2, COG7
Golgi transport complex: COG8, COG5, COG6, COG3, COG1
GARP complex: VPS54, VPS52, VPS50, VPS53, VPS51
Mixed, incl. Ribosome biogenesis, and Ras GTPase GNL1-like: ZNF593, NOP53, PA2G4, ZNF622, SDAD1, EIF6, F7DTZ8_CALJA, LSG1, F7GUN7_CALJA, NLE1, ENSCJAP00000071791, NMD3
Arfaptin family, and Activation of phospholipase D activity: ARFIP1, ARFIP2, GOLGA4, ARL1, ENSCJAP00000074436
Mixed, incl. COPI-coated vesicle, and Golgi Cisternae Pericentriolar Stack Reorganization: KDELR1, COPB2, TMED3, COPA, COPZ2, GOLGB1, RAB2B, RAB2A, SURF2, ARFGAP3, COPB1, ARFGAP1, ARL4D, COPG2, KDELR3, TMED4, F7HTK4_CALJA, TMED7, COPG1, FAM71F2, GBF1, COPZ1, USO1, TMED9, ARL4C, KDELR2, SURF4, ENSCJAP00000060082, ARCN1, ENSCJAP00000063725, ENSCJAP00000065069, BLZF1, TMED2, ENSCJAP00000068279, ENSCJAP00000069400, TSGA13, TMED10, ENSCJAP00000071478, LOC100402224, ENSCJAP00000072109, GORASP2, ENSCJAP00000074206, ENSCJAP00000074267, ENSCJAP00000075858, GORASP1, ENSCJAP00000076996
COPI-coated vesicle, and Transmembrane emp24 domain-containing protein: KDELR1, COPB2, TMED3, COPA, COPZ2, SURF2, ARFGAP3, COPB1, ARFGAP1, ARL4D, COPG2, KDELR3, TMED4, F7HTK4_CALJA, TMED7, COPG1, GBF1, COPZ1, TMED9, ARL4C, KDELR2, SURF4, ENSCJAP00000060082, ARCN1, ENSCJAP00000063725, ENSCJAP00000065069, TMED2, ENSCJAP00000068279, ENSCJAP00000069400, TSGA13, TMED10, ENSCJAP00000071478, LOC100402224, ENSCJAP00000074206
COPI-coated vesicle, and Transmembrane emp24 domain-containing protein: KDELR1, COPB2, TMED3, COPA, COPZ2, ARFGAP3, COPB1, ARFGAP1, COPG2, KDELR3, TMED4, F7HTK4_CALJA, TMED7, COPG1, GBF1, COPZ1, TMED9, KDELR2, ENSCJAP00000060082, ARCN1, ENSCJAP00000063725, ENSCJAP00000065069, TMED2, ENSCJAP00000068279, TSGA13, TMED10, ENSCJAP00000071478, LOC100402224
COPI vesicle coat, and ER lumen protein retaining receptor: KDELR1, COPB2, COPA, COPZ2, ARFGAP3, COPB1, ARFGAP1, COPG2, COPG1, GBF1, COPZ1, ENSCJAP00000060082, ARCN1, ENSCJAP00000063725, TSGA13
COPI vesicle coat: COPB2, COPA, COPZ2, COPB1, COPG2, COPG1, COPZ1, ENSCJAP00000060082, ARCN1, TSGA13
Mixed, incl. NLE (NUC135) domain, and NGP1NT (NUC091) domain: ZNF593, NOP53, SDAD1, NLE1, ENSCJAP00000071791
Coatomer, WD associated region, and Coatomer gamma subunit: COPB2, COPA, COPB1, COPG1, ARCN1
Transmembrane emp24 domain-containing protein: TMED3, TMED4, TMED7, TMED9, TMED2, ENSCJAP00000068279, TMED10
Golgi Cisternae Pericentriolar Stack Reorganization: GOLGB1, RAB2A, USO1, BLZF1, ENSCJAP00000072109, GORASP2, ENSCJAP00000074267, ENSCJAP00000075858, GORASP1, ENSCJAP00000076996
Putative golgin subfamily A member 2-like protein 5, and GRASP-type PDZ domain: GOLGB1, USO1, ENSCJAP00000074267, ENSCJAP00000075858, GORASP1
COPII-mediated vesicle transport: PREB, SEC24C, TRAPPC3, SEC24D, TRAPPC9, TRAPPC3L, SAR1B, SEC31A, SEC24A, TRAPPC12, SEC16B, SEC16A, TRAPPC2L, RAB19, LMAN1L, TRAPPC13, SEC24B, TRAPPC6B, SAR1A, SEC23A, SEC13, ANKRD40, SEC23IP, TBC1D20, TRAPPC8, TRAPPC6A, TRAPPC4, SEC23B, TRAPPC1, LMAN2L, LMAN1, CGNL1, TRAPPC10, SEC31B, RAB1B, TRAPPC2, CNIH1-2, ENSCJAP00000067228, ANKRD40CL, ENSCJAP00000068927, ENSCJAP00000069205, MCFD2, ENSCJAP00000073060, ENSCJAP00000074635, TRAPPC11, ENSCJAP00000076752
COPII vesicle coat, and Legume-like lectin: PREB, SEC24C, SEC24D, SAR1B, SEC31A, SEC24A, SEC16B, SEC16A, LMAN1L, SEC24B, SAR1A, SEC23A, SEC13, ANKRD40, SEC23IP, SEC23B, LMAN2L, LMAN1, SEC31B, ENSCJAP00000067228, ANKRD40CL, MCFD2, ENSCJAP00000074635
COPII vesicle coat, and Sec23-binding domain of Sec16: PREB, SEC24C, SEC24D, SAR1B, SEC31A, SEC24A, SEC16B, SEC16A, SEC24B, SAR1A, SEC23A, SEC13, SEC23B, SEC31B, ENSCJAP00000074635
Gelsolin repeat, and Sec13/Seh1 family: SEC24C, SEC24D, SEC31A, SEC24A, SEC16A, SEC24B, SEC23A, SEC13, SEC23B, SEC31B
Gelsolin repeat, and Sec13/Seh1 family: SEC24C, SEC24D, SEC31A, SEC13, SEC23B
Mixed, incl. Ras GTPase GNL1-like, and Peptidase M24A, methionine aminopeptidase, subfamily 2, binding site: PA2G4, ZNF622, EIF6, LSG1, NMD3
TRAPP complex, and Trafficking protein particle complex subunit 2: TRAPPC3, TRAPPC9, TRAPPC3L, TRAPPC12, TRAPPC2L, RAB19, TRAPPC13, TRAPPC6B, TBC1D20, TRAPPC8, TRAPPC6A, TRAPPC4, TRAPPC1, CGNL1, TRAPPC10, RAB1B, TRAPPC2, ENSCJAP00000068927, ENSCJAP00000069205, ENSCJAP00000073060, TRAPPC11, ENSCJAP00000076752
TRAPP complex: TRAPPC3, TRAPPC9, TRAPPC3L, TRAPPC12, TRAPPC2L, TRAPPC13, TRAPPC6B, TRAPPC8, TRAPPC6A, TRAPPC4, TRAPPC1, TRAPPC10, TRAPPC2, ENSCJAP00000068927, TRAPPC11
TRAPP complex: TRAPPC9, TRAPPC12, TRAPPC2L, TRAPPC13, TRAPPC6B, TRAPPC8, TRAPPC4, TRAPPC1, TRAPPC10, TRAPPC11
Trafficking protein particle complex subunit, and TRAPP complex, Trs33 subunit: TRAPPC2L, TRAPPC6B, TRAPPC8, TRAPPC4, TRAPPC1
Mixed, incl. Endosomal vesicle fusion, and Mon1-Ccz1 complex: RAB5C, VPS45, EHD3, VPS39, RAB9B, RAB9A, RABGEF1, MON1A, ALS2, TGFBRAP1, VPS33B, RABEP1, VPS41, VPS11, MON1B, VPS8, CCZ1, VIPAS39, ZFYVE20, VPS33A, VPS18, VPS16, GAPVD1, ENSCJAP00000053783, PLEKHM2, RABEP2, EEA1, RAB5A, ENSCJAP00000059481, RAB5B, GGA1, ENSCJAP00000072987, ENSCJAP00000077716
CORVET complex, and Mon1-Ccz1 complex: VPS39, MON1A, TGFBRAP1, VPS33B, VPS41, VPS11, MON1B, VPS8, CCZ1, VIPAS39, VPS33A, VPS18, VPS16, ENSCJAP00000072987
HOPS complex: VPS39, VPS41, VPS11, VPS33A, VPS18, VPS16
Mixed, incl. Rabaptin, and RABX5, catalytic core helical domain: RAB5C, RABGEF1, ALS2, RABEP1, GAPVD1, RABEP2, EEA1, RAB5A, ENSCJAP00000059481, RAB5B, GGA1, ENSCJAP00000077716
Rabaptin, and RABX5, catalytic core helical domain: RABGEF1, RABEP1, GAPVD1, RABEP2, ENSCJAP00000059481, GGA1
Mixed, incl. Synaptic vesicle to endosome fusion, and Vacuolar sorting protein 9 (VPS9) domain: RAB5C, ALS2, EEA1, RAB5A, RAB5B
RAB geranylgeranylation, and Rab GDI protein: TBC1D25, RAB33A, RABGGTB, RAB42, RUFY1, RAB39A, CHM, RAB3GAP1, FBXL2, RAB26, RAB44, GDI1, GDI2, RAB22A, RAB4B, RAB18, RAB31, TBC1D16, RAB6A, PTAR1, RAB1A, RAB1B-2, RAB4A, ENSCJAP00000070462, RAB33B, RABGGTA, RAB3GAP2, TBC1D8B, ENSCJAP00000078990, RAB41
RAB geranylgeranylation, and Rab GDI protein: RABGGTB, RAB42, RUFY1, RAB39A, CHM, RAB3GAP1, FBXL2, RAB44, GDI1, GDI2, RAB22A, RAB4B, RAB18, RAB31, TBC1D16, RAB6A, PTAR1, RAB1A, RAB1B-2, RAB4A, ENSCJAP00000070462, RABGGTA, RAB3GAP2, RAB41
Mixed, incl. GDP dissociation inhibitor, and Rab subfamily of small GTPases: RABGGTB, RAB42, RAB39A, CHM, RAB3GAP1, RAB44, GDI1, GDI2, RAB22A, RAB18, RAB31, RAB6A, RAB1A, RAB1B-2, RABGGTA, RAB3GAP2, RAB41
Mixed, incl. GDP dissociation inhibitor, and Rab-protein geranylgeranyltransferase complex: RABGGTB, RAB39A, CHM, GDI1, GDI2, RAB22A, RAB31, RAB6A, RAB1A, RAB1B-2, RABGGTA, RAB41
